UMP biosynthesis via salvage pathway in Malikia granosa

Class: Pyrimidine metabolism. Proteins placed by automatic annotation (unreviewed entries).

Sub-pathway: UMP from uracil
Step 1 of 1: uracil phosphoribosyltransferase (EC 2.4.2.9). Genes: upp (C6P64_05560, A0A2S9K6V4)
  UMP + diphosphate = 5-phospho-alpha-D-ribose 1-diphosphate + uracil [RHEA:13017]
